Organism: Fischerella thermalis JSC-11. Proteins placed by automatic annotation (unreviewed entries).

Sub-pathway: 2-oxobutanoate from L-threonine
Step 1 of 1: threonine ammonia-lyase (EC 4.3.1.19). Genes: ilvA (FJSC11DRAFT_4090, G6FYZ1)
  L-threonine = 2-oxobutanoate + NH4(+) [RHEA:22108]

Sub-pathway: 2-oxobutanoate from pyruvate
Step 1 of 3: (R)-citramalate synthase (EC 2.3.3.21). Genes: FJSC11DRAFT_1357 (G6FR60)
  pyruvate + acetyl-CoA + H2O = (3R)-citramalate + CoA + H(+) [RHEA:19045]

Sub-pathway: L-isoleucine from 2-oxobutanoate
Step 1 of 4: acetolactate synthase (EC 2.2.1.6). Genes: FJSC11DRAFT_0712 (G6FPD2), FJSC11DRAFT_1674 (G6FS27)
  2 pyruvate + H(+) = (2S)-2-acetolactate + CO2 [RHEA:25249]
Step 2 of 4: ketol-acid reductoisomerase (NADP(+)) (EC 1.1.1.86); ketol-acid reductoisomerase [NAD(P)(+)] (EC 1.1.1.383). Genes: ilvC (FJSC11DRAFT_1908, G6FT11)
  (2R)-2,3-dihydroxy-3-methylbutanoate + NADP(+) = (2S)-2-acetolactate + NADPH + H(+) [RHEA:22068]
  (2R,3R)-2,3-dihydroxy-3-methylpentanoate + NADP(+) = (S)-2-ethyl-2-hydroxy-3-oxobutanoate + NADPH + H(+) [RHEA:13493]
Step 3 of 4: dihydroxy-acid dehydratase (EC 4.2.1.9). Genes: ilvD (FJSC11DRAFT_1307, G6FR10)
  (2R)-2,3-dihydroxy-3-methylbutanoate = 3-methyl-2-oxobutanoate + H2O [RHEA:24809]
  (2R,3R)-2,3-dihydroxy-3-methylpentanoate = (S)-3-methyl-2-oxopentanoate + H2O [RHEA:27694]
Step 4 of 4: branched-chain-amino-acid transaminase (EC 2.6.1.42). Genes: ilvE (FJSC11DRAFT_0966, G6FQ19)
  L-leucine + 2-oxoglutarate = 4-methyl-2-oxopentanoate + L-glutamate [RHEA:18321]
  L-isoleucine + 2-oxoglutarate = (S)-3-methyl-2-oxopentanoate + L-glutamate [RHEA:24801]
  L-valine + 2-oxoglutarate = 3-methyl-2-oxobutanoate + L-glutamate [RHEA:24813]

Pathway: L-isoleucine biosynthesis (amino-acid biosynthesis) in Fischerella thermalis JSC-11.
